# RNA processing > organelle machinery > pre-RNA splicing > plastidial RNA splicing > splicing factor (PBF2)

Organism: Physcomitrium patens
Source: MapMan bin assignment (MapMan store resource 542)

Genes assigned to this bin (2):
- pp3c3_31860v3.1
- pp3c4_3090v3.1

Identifier: 16.6.1.1.16
Parent bin: RNA processing > organelle machinery > pre-RNA splicing > plastidial RNA splicing
